CDH10
Organism: Bos taurus

Receptors in cell-cell communication lists:
1. CDH10: listed by ConnectomeDB2025; inferred from the human pair; PMID 29742438
2. CDH6 (Cadherin-6): listed by ConnectomeDB2025; inferred from the human pair; PMID 29742438